Carbohydrate metabolism

Organism: Dioscorea rotundata
Source: Plant Reactome R-DRO-2883407; GO: carbohydrate metabolic process (GO:0005975)

Inferred computationally, by protein orthology, from the curated rice pathway; names of forms and residue numbers follow that pathway's proteins.

Part of: Metabolism and regulation
Child pathways:
- CMP-KDO biosynthesis II (from D-arabinose 5-phosphate)
- Cytosolic glycolysis
- Plastid glycolysis
- Calvin cycle
- Dolichyl-diphosphooligosaccharide biosynthesis
- Stachyose biosynthesis
- Cellulose biosynthesis
- Starch biosynthesis
- Sucrose biosynthesis
- GDP-D-rhamnose biosynthesis
- GDP-L-fucose biosynthesis I (from GDP-D-mannose)
- GDP-mannose metabolism
- Peptidoglycan biosynthesis I
- UDP-D-glucuronate biosynthesis (from myo-inositol)
- UDP-D-xylose biosynthesis
- UDP-L-arabinose biosynthesis and transport
- UDP-D-apiose biosynthesis
- Fructan biosynthesis
- Galactose degradation II
- Glycerol degradation I
- Mannose degradation
- Trehalose biosynthesis I
- Trehalose degradation II
- Xylan biosynthesis
- Xyloglucan biosynthesis
- Xylogalacturonan biosynthesis
- Xylose degradation

Participating genes (sub-pathways included) (133): DRNTG_01246, DRNTG_01621, DRNTG_02328, DRNTG_02329, DRNTG_02408, DRNTG_07808, DRNTG_11412, DRNTG_11820, DRNTG_12156, DRNTG_14676, DRNTG_15261, DRNTG_15262, DRNTG_17228, DRNTG_23059, DRNTG_23930, DRNTG_25504, DRNTG_25671, DRNTG_27055, DRNTG_27516, DRNTG_29412, DRNTG_31475, DRNTG_33376, DRNTG_34347, LOC120249514, LOC120249657, LOC120249801, LOC120249942, LOC120251231, LOC120251481, LOC120251483, LOC120251563, LOC120251603, LOC120251756, LOC120252278, LOC120252817, LOC120253498, LOC120254109, LOC120254805, LOC120255301, LOC120255799, LOC120256618, LOC120256654, LOC120257516, LOC120258275, LOC120258372, LOC120258456, LOC120258971, LOC120259170, LOC120259173, LOC120259555, LOC120260635, LOC120260770, LOC120261114, LOC120261240, LOC120261270, LOC120261354, LOC120261482, LOC120261520, LOC120261815, LOC120263412, LOC120263617, LOC120263838, LOC120263839, LOC120264911, LOC120265286, LOC120265302, LOC120265460, LOC120265472, LOC120265697, LOC120266896, LOC120266913, LOC120266993, LOC120268344, LOC120268866, LOC120269128, LOC120270014, LOC120270511, LOC120270637, LOC120270865, LOC120272050, LOC120272065, LOC120272128, LOC120272149, LOC120272334, LOC120272468, LOC120272579, LOC120273368, LOC120273510, LOC120273534, LOC120273771, LOC120274006, LOC120274033, LOC120274068, LOC120274486, LOC120274762, LOC120274822, LOC120275186, LOC120275465, LOC120275511, LOC120275692, LOC120275719, LOC120275845, LOC120276270, LOC120276512, LOC120276531, LOC120276697, LOC120276922, LOC120277476, LOC120277504, LOC120278183, LOC120278698, LOC120278899, LOC120279015, LOC120279111, LOC120279140, LOC120279547, LOC120279562, LOC120280261, LOC120280570, LOC120280688, LOC120280814, LOC120280915, LOC120281313, LOC120281619, LOC120282008, LOC120282048, LOC120282077, LOC120282193, LOC120282360, LOC120282412, LOC120282644, LOC120282684, LOC120283659